L-cysteine biosynthesis in Streptomyces cyaneochromogenes

Class: Amino-acid biosynthesis. Proteins placed by automatic annotation (unreviewed entries).

Sub-pathway: L-cysteine from L-homocysteine and L-serine
Step 1 of 2: cystathionine beta-synthase (EC 4.2.1.22). Genes: EJ357_18590 (A0A3Q9ESV4)
  L-homocysteine + L-serine = L,L-cystathionine + H2O [RHEA:10112]
